adenine and adenosine salvage VI

Organism: Helianthus annuus
Source: SunflowerCyc enzyme list, placed on PMN pathways by enzyme name (computationally predicted pathway/genome database)

Reaction steps:
1. adenosine + ATP => H+ + AMP + ADP (EC 2.7.1.20; ADENOSINE-KINASE-RXN)
   enzyme: adenosine kinase, encoded by HanXRQChr07g0194961, HanXRQChr07g0192951, HanXRQChr05g0151741, HanXRQChr14g0456781

Genes (4): HanXRQChr07g0194961, HanXRQChr07g0192951, HanXRQChr05g0151741, HanXRQChr14g0456781

Identifier: PWY-6619
Pathway class: Adenine and Adenosine Salvage
Evidence in the reference record: computational

Summary (from the reference record of this pathway):
Adenosine nucleotides can be synthesized de novo. In that route AMP (AMP) is synthesized via inosine-5'-phosphate (IMP) and adenylo-succinate, which is converted to AMP by the action of adenylosuccinate lyase (see adenosine nucleotides de novo biosynthesis). Note that the free base adenine or the ribonucleoside adenosine are not produced via the de novo pathway. Many organisms can also recycle adenosine nucleotides by a combination of degradation and salvage pathways. The degradation pathways are responsible for the conversion of the nucleotides to the nucleoside (adenosine) and free base form (adenine), and further degradation to compounds that can be catabolized to basic building blocks (for example, see adenosine nucleotides degradation II). However, both adenosine and adenine can be salvaged by certain enzymes, and be converted back to nucleotide form. The enzyme adenosine kinase (EC 2.7.1.20) can phosphorylate adenosine directly to the mono-nucleotide AMP. The enzyme has been described in bacteria, yeast, plants and animals [PMID 5092557, 8577746, 11115893, 16511094, 17869216, 19329636]. Other routes from adenosine to AMP involve two steps, and are described in adenine and adenosine salvage I and adenine and adenosine salvage II. Either of these routes enables the organism to salvage the degradation products of adenosine nucleotides, and recycle them back to nucleotide form.
